Organism: Achromobacter animicus. Proteins placed by automatic annotation (unreviewed entries).

Sub-pathway: GMP from XMP (L-Gln route)
Step 1 of 1: GMP synthase (glutamine-hydrolyzing) (EC 6.3.5.2). Genes: guaA (LMG26690_00085, A0A6S6Z0J5)
  XMP + L-glutamine + ATP + H2O = GMP + L-glutamate + AMP + diphosphate + 2 H(+) [RHEA:11680]

Pathway: GMP biosynthesis (purine metabolism) in Achromobacter animicus.
